One subsystem of AGORA2 Lactobacillus salivarius GJ 24, a genome-scale metabolic model of Lactobacillus salivarius GJ 24, version 2.01: 18 reactions and 2 genes.
Reactions are grouped by the subsystem they have in other AGORA2 strains.

1. Hydrolysis of L-alanyl-L-aspartate, EC 3.4.11.23
   L-alanyl-L-aspartate + H2O <=> L-alanine + L-aspartate  (cytoplasm)
   Genes: LSGJ_RS03775 or LSGJ_RS04680
   MetaNetX MNXR63966

2. Hydrolysis of L-alanyl-L-glutamine, EC 3.4.11.23
   L-alanyl-L-glutamine + H2O <=> L-alanine + L-glutamine  (cytoplasm)
   Genes: LSGJ_RS03775 or LSGJ_RS04680
   MetaNetX MNXR63967

3. Hydrolysis of L-alanyl-L-glutamate, EC 3.4.11.23
   L-alanyl-L-glutamate + H2O <=> L-alanine + L-glutamate  (cytoplasm)
   Genes: LSGJ_RS03775 or LSGJ_RS04680
   MetaNetX MNXR46338

4. Hydrolysis of L-alanylglycine, EC 3.4.11.23
   L-alanylglycine + H2O <=> L-alanine + Glycine  (cytoplasm)
   Genes: LSGJ_RS03775 or LSGJ_RS04680
   MetaNetX MNXR63968

5. Hydrolysis of L-alanyl-L-histidine, EC 3.4.11.23
   L-alanyl-L-histidine + H2O <=> L-alanine + L-histidine  (cytoplasm)
   Genes: LSGJ_RS03775 or LSGJ_RS04680
   MetaNetX MNXR63969

6. Hydrolysis of L-alanyl-L-leucine, EC 3.4.11.23
   L-alanyl-L-leucine + H2O <=> L-alanine + L-leucine  (cytoplasm)
   Genes: LSGJ_RS03775 or LSGJ_RS04680
   MetaNetX MNXR14387

7. Hydrolysis of L-alanyl-L-threonine, EC 3.4.11.23
   L-alanyl-L-threonine + H2O <=> L-alanine + L-threonine  (cytoplasm)
   Genes: LSGJ_RS03775 or LSGJ_RS04680
   MetaNetX MNXR80879

8. Hydrolysis of L-methionyl-L-alanine, EC 3.4.11.23
   H2O + L-methionyl-L-alanine <=> L-alanine + L-methionine  (cytoplasm)
   Genes: LSGJ_RS03775 or LSGJ_RS04680
   MetaNetX MNXR80876

9. Hydrolysis of Glycyl-L-methionine, EC 3.4.11.23
   Glycyl-L-methionine + H2O <=> Glycine + L-methionine  (cytoplasm)
   Genes: LSGJ_RS03775 or LSGJ_RS04680
   MetaNetX MNXR63965

10. Hydrolysis of Glycyl-L-asparagine, EC 3.4.11.23
   Glycyl-L-asparagine + H2O <=> L-asparagine + Glycine  (cytoplasm)
   Genes: LSGJ_RS03775 or LSGJ_RS04680
   MetaNetX MNXR63971

11. Hydrolysis of Glycyl-L-aspartate, EC 3.4.11.23
   Glycyl-L-aspartate + H2O <=> L-aspartate + Glycine  (cytoplasm)
   Genes: LSGJ_RS03775 or LSGJ_RS04680
   MetaNetX MNXR63975

12. Hydrolysis of Glycyl-L-glutamine, EC 3.4.11.23
   Glycyl-L-glutamine + H2O <=> L-glutamine + Glycine  (cytoplasm)
   Genes: LSGJ_RS03775 or LSGJ_RS04680
   MetaNetX MNXR63972

13. Hydrolysis of Glycyl-L-glutamate, EC 3.4.11.23
   Glycyl-L-glutamate + H2O <=> L-glutamate + Glycine  (cytoplasm)
   Genes: LSGJ_RS03775 or LSGJ_RS04680
   MetaNetX MNXR63973

14. Hydrolysis of Glycylleucine, EC 3.4.11.2
   Glycylleucine + H2O <=> Glycine + L-leucine  (cytoplasm)
   Genes: LSGJ_RS03775 or LSGJ_RS04680
   MetaNetX MNXR100349

15. Hydrolysis of Glycylphenylalanine, EC 3.4.11.2
   Glycylphenylalanine + H2O <=> Glycine + L-phenylalanine  (cytoplasm)
   Genes: LSGJ_RS03775 or LSGJ_RS04680
   MetaNetX MNXR100357

16. Hydrolysis of Prolylglycine, EC 3.4.13.18
   Glycylproline + H2O <=> Glycine + L-proline  (cytoplasm)
   Genes: LSGJ_RS03775 or LSGJ_RS04680
   MetaNetX MNXR100360

17. Hydrolysis of Glycyl-L-tyrosine, EC 3.4.11.23
   Glycyl-L-tyrosine + H2O <=> Glycine + L-tyrosine  (cytoplasm)
   Genes: LSGJ_RS03775 or LSGJ_RS04680
   MetaNetX MNXR29607

18. Gly-Cys aminopeptidase
   Gly-Cys + H2O => L-cysteine + Glycine  (cytoplasm)
   Genes: LSGJ_RS03775 or LSGJ_RS04680
   MetaNetX MNXR29604

Subsystem: Peptide metabolism